EMBL GEMs Prevotella pallens ATCC 700821: Cofactor and Prosthetic Group Biosynthesis
Organism: Prevotella pallens ATCC 700821
104 reactions and 69 genes.
The model file names no subsystems; reactions are grouped by the subsystem or pathway that their identifiers have in BiGG, VMH, KEGG or MetaCyc, so a group may be only a fragment of its pathway.

1. 4-Hydroxy-L-threonine kinase (4HTHRK), EC 2.7.1
   4-Hydroxy-L-threonine + ATP -> ADP + H+ + O-Phospho-4-hydroxy-L-threonine  (cytosol)

2. O-Phospho-4-hydroxy-L-threonine:2-oxoglutarate aminotransferase (OHPBAT), EC 2.6.1.52
   L-Glutamate + 2-Oxo-3-hydroxy-4-phosphobutanoate <-> 2-Oxoglutarate + O-Phospho-4-hydroxy-L-threonine  (cytosol)

3. 2-oxoglutarate decarboxylase (OXGDC2), EC 4.1.1.71
   2-Oxoglutarate + H+ + Thiamine diphosphate -> CO2 + Succinate semialdehyde-thiamin diphosphate anion  (cytosol)
   Genes: WP_006045394.1

4. 2-succinyl-6-hydroxy-2,4-cyclohexadiene 1-carboxylate synthase (SHCHCS2)
   Isochorismate + Succinate semialdehyde-thiamin diphosphate anion -> 2-Succinyl-6-hydroxy-2,4-cyclohexadiene-1-carboxylate + Pyruvate + Thiamine diphosphate  (cytosol)
   Genes: WP_006045394.1

5. O-succinylbenzoate-CoA synthase (SUCBZS), EC 4.2.1.113
   2-Succinyl-6-hydroxy-2,4-cyclohexadiene-1-carboxylate -> H2O + O-Succinylbenzoate  (cytosol)
   Genes: WP_006045396.1

6. O-succinylbenzoate-CoA ligase (SUCBZL), EC 6.2.1.26
   ATP + CoA + O-Succinylbenzoate -> AMP + Diphosphate + O-Succinylbenzoyl-CoA  (cytosol)
   Genes: WP_006045397.1 or WP_006045621.1

7. 1,4-dihydroxy-2-napthoyl-CoA synthase (DHNCOAS)
   H+ + O-Succinylbenzoyl-CoA -> 1,4-dihydroxy-2-napthoyl-CoA + H2O  (cytosol)
   Genes: menB [WP_006045395_1]

8. 1,4-dihydroxy-2-napthoyl-CoA thioesterase (DHNCOAT)
   1,4-dihydroxy-2-napthoyl-CoA + H2O -> CoA + 1,4-Dihydroxy-2-naphthoate + H+  (cytosol)

9. 1,4-dihydroxy-2-naphthoate octaprenyltransferase (DHNAOT)
   1,4-Dihydroxy-2-naphthoate + All-trans-Octaprenyl diphosphate -> 2-Demethylmenaquinone 8 + CO2 + H+ + Diphosphate  (cytosol)
   Genes: WP_006045057.1

10. S-adenosylmethione:2-demethylmenaquinone methyltransferase (AMMQT8_2)
   2-Demethylmenaquinone 8 + S-Adenosyl-L-methionine -> S-Adenosyl-L-homocysteine + H+ + Menaquinone 8  (cytosol)
   Genes: WP_006044798.1

11. L-aspartate oxidase (ASPO4)
   L-Aspartate + Menaquinone 8 -> H+ + Iminoaspartate + Menaquinol 8  (cytosol)
   Genes: WP_006044631.1

12. Quinolinate synthase (QULNS), EC 2.5.1.72
   Dihydroxyacetone phosphate + Iminoaspartate -> 2 H2O + Phosphate + Quinolinate  (cytosol)
   Genes: WP_006044632.1

13. Nicotinate-nucleotide diphosphorylase (carboxylating) (NNDPR), EC 2.4.2.19
   2 H+ + 5-Phospho-alpha-D-ribose 1-diphosphate + Quinolinate -> CO2 + Nicotinate D-ribonucleotide + Diphosphate  (cytosol)
   Genes: WP_006044633.1

14. 1,4-dihydroxy-2-naphthoate octaprenyltransferase (DHNAOT4), EC 2.5.1.74
   1,4-Dihydroxy-2-naphthoate + H+ + All-trans-Octaprenyl diphosphate -> 2-Demethylmenaquinol 8 + CO2 + Diphosphate  (cytosol)
   Genes: WP_006045057.1

15. S-adenosylmethione:2-demthylmenaquinole methyltransferase (menaquinone 8) (AMMQLT8), EC 2.1.1.163
   2-Demethylmenaquinol 8 + S-Adenosyl-L-methionine -> S-Adenosyl-L-homocysteine + H+ + Menaquinol 8  (cytosol)
   Genes: WP_006044798.1

16. Naphthoate synthase (NPHS), EC 4.1.3.36
   O-Succinylbenzoyl-CoA -> CoA + 1,4-Dihydroxy-2-naphthoate  (cytosol)
   Genes: menB [WP_006045395_1]

17. 1-deoxy-D-xylulose 5-phosphate synthase (DXPS), EC 2.2.1.7
   Glyceraldehyde 3-phosphate + H+ + Pyruvate -> CO2 + 1-deoxy-D-xylulose 5-phosphate  (cytosol)
   Genes: WP_006044093.1

18. 1-deoxy-D-xylulose reductoisomerase (DXPRIi), EC 1.1.1.267
   1-deoxy-D-xylulose 5-phosphate + H+ + NADPH -> 2-C-methyl-D-erythritol 4-phosphate + NADP+  (cytosol)
   Genes: WP_006044336.1

19. 2-C-methyl-D-erythritol 4-phosphate cytidylyltransferase (MEPCT), EC 2.7.7.60
   2-C-methyl-D-erythritol 4-phosphate + CTP + H+ -> 4-(cytidine 5'-diphospho)-2-C-methyl-D-erythritol + Diphosphate  (cytosol)
   Genes: WP_006044296.1 or WP_040595534.1

20. 4-(cytidine 5'-diphospho)-2-C-methyl-D-erythritol kinase (CDPMEK), EC 2.7.1.148
   4-(cytidine 5'-diphospho)-2-C-methyl-D-erythritol + ATP -> 2-phospho-4-(cytidine 5'-diphospho)-2-C-methyl-D-erythritol + ADP + H+  (cytosol)
   Genes: WP_006046239.1

21. 2-C-methyl-D-erythritol 2,4-cyclodiphosphate synthase (MECDPS), EC 4.6.1.12
   2-phospho-4-(cytidine 5'-diphospho)-2-C-methyl-D-erythritol -> 2-C-methyl-D-erythritol 2,4-cyclodiphosphate + CMP  (cytosol)
   Genes: ispF [WP_006044323_1]

22. Thiazole phosphate synthesis (THZPSN)
   ATP + L-Cysteine + 1-deoxy-D-xylulose 5-phosphate + L-Tyrosine -> 4-Methyl-5-(2-phosphoethyl)-thiazole + L-Alanine + AMP + CO2 + H+ + H2O + Diphosphate + 4-Hydroxy-benzyl alcohol  (cytosol)

23. Thiamine-phosphate diphosphorylase (TMPPP), EC 2.5.1.3
   2-Methyl-4-amino-5-hydroxymethylpyrimidine diphosphate + 4-Methyl-5-(2-phosphoethyl)-thiazole + H+ -> Diphosphate + Thiamin monophosphate  (cytosol)
   Genes: WP_006043880.1 or WP_040595454.1

24. Thiamine-phosphate kinase (TMPK), EC 2.7.4.16
   ATP + Thiamin monophosphate -> ADP + Thiamine diphosphate  (cytosol)
   Genes: WP_006044680.1

25. Acidphosphatase (THMDP), EC 3.1.3.2
   2 H2O + Thiamine diphosphate -> H+ + 2 Phosphate + Thiamin  (cytosol)

26. Alanine transaminase (ALATA_L2)
   L-Alanine + Pyridoxal 5'-phosphate -> Pyridoxamine 5'-phosphate + Pyruvate  (cytosol)
   Genes: WP_006046274.1

27. Hypothetical enyme (HYPOE), EC 3.1.3.74
   H2O + Pyridoxamine 5'-phosphate -> Phosphate + Pyridoxamine  (cytosol)

28. Pyridoxamine kinase (PYDAMK), EC 2.7.1.35
   ATP + Pyridoxamine -> ADP + H+ + Pyridoxamine 5'-phosphate  (cytosol)
   Genes: WP_006043696.1

29. Pyridoxamine 5'-phosphate oxidase (PYAM5PO), EC 1.4.3.5
   H2O + O2 + Pyridoxamine 5'-phosphate -> Hydrogen peroxide + Ammonium + Pyridoxal 5'-phosphate  (cytosol)
   Genes: WP_006045477.1

30. D-alanine transaminase (ALATA_D2)
   D-Alanine + Pyridoxal 5'-phosphate -> Pyridoxamine 5'-phosphate + Pyruvate  (cytosol)
   Genes: WP_006046274.1

31. Pyridoxal 5-phosphate phosphatase (PYDXPP), EC 3.1.3.74
   H2O + Pyridoxal 5'-phosphate -> Phosphate + Pyridoxal  (cytosol)
   Genes: WP_006044480.1

32. Pyridoxal kinase (PYDXK), EC 2.7.1.35
   ATP + Pyridoxal -> ADP + H+ + Pyridoxal 5'-phosphate  (cytosol)
   Genes: WP_006043696.1

33. 4-aminobenzoate synthase (ADCL), EC 4.1.3.38
   4-amino-4-deoxychorismate -> 4-Aminobenzoate + H+ + Pyruvate  (cytosol)
   Genes: WP_040595392.1

34. Dihydropteroate synthase (DHPS2), EC 2.5.1.15
   4-Aminobenzoate + 6-hydroxymethyl-dihydropterin pyrophosphate -> Dihydropteroate + Diphosphate  (cytosol)
   Genes: WP_006043867.1

35. Dihydrofolate synthase (DHFS), EC 6.3.2.17
   ATP + Dihydropteroate + L-Glutamate -> ADP + 7,8-Dihydrofolate + H+ + Phosphate  (cytosol)
   Genes: WP_006044782.1

36. Dihydrofolate reductase (DHFR), EC 1.5.1.3
   7,8-Dihydrofolate + H+ + NADPH <-> NADP+ + 5,6,7,8-Tetrahydrofolate  (cytosol)
   Genes: WP_006044971.1

37. 4-amino-2-methyl-5-phosphomethylpyrimidine synthetase (AMPMS)
   5-amino-1-(5-phospho-D-ribosyl)imidazole + H2O -> 4-Amino-2-methyl-5-phosphomethylpyrimidine + 2 Formate + 4 H+  (cytosol)
   Genes: WP_006043879.1

38. Phosphomethylpyrimidine kinase (PMPK), EC 2.7.4.7
   4-Amino-2-methyl-5-phosphomethylpyrimidine + ATP -> 2-Methyl-4-amino-5-hydroxymethylpyrimidine diphosphate + ADP  (cytosol)
   Genes: WP_006043827.1 or WP_040595454.1

39. 4-amino-2-methyl-5-phosphomethylpyrimidine synthetase (AMPMS2)
   5-amino-1-(5-phospho-D-ribosyl)imidazole + H2O + NAD+ -> 4-Amino-2-methyl-5-phosphomethylpyrimidine + 2 Formate + 3 H+ + NADH  (cytosol)
   Genes: WP_006043879.1

40. Aspartate 1-decarboxylase (ASP1DC), EC 4.1.1.15
   L-Aspartate + H+ -> Beta-Alanine + CO2  (cytosol)
   Genes: WP_006045961.1

41. Pantothenate synthase (PANTS), EC 6.3.2.1
   Beta-Alanine + ATP + (R)-Pantoate -> AMP + H+ + (R)-Pantothenate + Diphosphate  (cytosol)
   Genes: WP_006045960.1

42. Pantothenate kinase (PNTK), EC 2.7.1.33
   ATP + (R)-Pantothenate -> D-4'-Phosphopantothenate + ADP + H+  (cytosol)
   Genes: udk [WP_006044931_1]

43. Phosphopantothenate-cysteine ligase (PPNCL2), EC 6.3.2.5
   D-4'-Phosphopantothenate + CTP + L-Cysteine -> N-((R)-4-Phosphopantothenoyl)-L-cysteine + CMP + H+ + Diphosphate  (cytosol)
   Genes: WP_006046030.1

44. Phosphopantothenoylcysteine decarboxylase (PPCDC), EC 4.1.1.36
   N-((R)-4-Phosphopantothenoyl)-L-cysteine + H+ -> CO2 + Pantetheine 4'-phosphate  (cytosol)
   Genes: WP_006046030.1

45. Pantetheine-phosphate adenylyltransferase (PTPATi), EC 2.7.7.3
   ATP + H+ + Pantetheine 4'-phosphate -> Dephospho-CoA + Diphosphate  (cytosol)
   Genes: coaD [WP_006044002_1]

46. Dephospho-CoA kinase (DPCOAK), EC 2.7.1.24
   ATP + Dephospho-CoA -> ADP + CoA + H+  (cytosol)
   Genes: WP_006045434.1

47. L-aspartate oxidase (ASPO3)
   L-Aspartate + Ubiquinone-8 -> H+ + Iminoaspartate + Ubiquinol-8  (cytosol)
   Genes: WP_006044631.1

48. L-aspartate oxidase (ASPO5), EC 1.5.99
   L-Aspartate + Fumarate -> H+ + Iminoaspartate + Succinate  (cytosol)
   Genes: WP_006044631.1

49. L-aspartate oxidase (ASPO6), EC 1.4.3.16
   L-Aspartate + O2 -> H+ + Hydrogen peroxide + Iminoaspartate  (cytosol)
   Genes: WP_006044631.1

50. Cobinamide adenyltransferase (CBIAT), EC 2.5.1.17
   ATP + Cobinamide + H+ <-> Adenosyl cobinamide + Inorganic triphosphate  (cytosol)
   Genes: WP_006045823.1

51. Cob(I)alamin adenosyltransferase (CBLAT), EC 2.5.1.17
   ATP + Cob(I)alamin + H+ <-> Adenosylcobalamin + Inorganic triphosphate  (cytosol)
   Genes: WP_006045823.1

52. Cobinamide adenyltransferase (CBIAT_DELETE)
   ATP + Cobinamide + H2O -> Adenosyl cobinamide + Phosphate + Diphosphate  (cytosol)

53. Cob(I)alamin adenosyltransferase (CBLAT_DELETE), EC 2.5.1.17
   ATP + Cob(I)alamin + H2O -> Adenosylcobalamin + Phosphate + Diphosphate  (cytosol)

54. 3,4-Dihydroxy-2-butanone-4-phosphate synthase (DB4PS), EC 4.1.99.12
   D-Ribulose 5-phosphate -> 3,4-dihydroxy-2-butanone 4-phosphate + Formate + H+  (cytosol)
   Genes: DX009_RS07450 [WP_006044451_1]

55. Riboflavin synthase (RBFSa), EC 2.5.1.78
   4-(1-D-Ribitylamino)-5-aminouracil + 3,4-dihydroxy-2-butanone 4-phosphate -> 6,7-Dimethyl-8-(1-D-ribityl)lumazine + 2 H2O + Phosphate  (cytosol)
   Genes: WP_040595761.1 or (WP_006045054.1 and WP_040595761.1)

56. Riboflavin synthase (RBFSb), EC 2.5.1.9
   2 6,7-Dimethyl-8-(1-D-ribityl)lumazine -> 4-(1-D-Ribitylamino)-5-aminouracil + Riboflavin  (cytosol)
   Genes: WP_040595761.1 or (WP_006045054.1 and WP_040595761.1)

57. Riboflavin kinase (RBFK), EC 2.7.1.26
   ATP + Riboflavin -> ADP + FMN + H+  (cytosol)
   Genes: WP_006044020.1

58. FMN adenylyltransferase (FMNAT), EC 2.7.7.2
   ATP + FMN + H+ -> FAD + Diphosphate  (cytosol)
   Genes: WP_006044020.1

59. 1-hydroxy-2-methyl-2-(E)-butenyl 4-diphosphate reductase (dmpp) (DMPPS), EC 1.17.1.2
   H+ + 1-hydroxy-2-methyl-2-(E)-butenyl 4-diphosphate + NADH -> Dimethylallyl diphosphate + H2O + NAD+  (cytosol)
   Genes: WP_006044637.1 or WP_006046449.1

60. Dimethylallyltranstransferase (DMATT), EC 2.5.1.1
   Dimethylallyl diphosphate + Isopentenyl diphosphate -> Geranyl diphosphate + Diphosphate  (cytosol)
   Genes: WP_006043981.1 or WP_006044858.1

61. Geranyltranstransferase (GRTT), EC 2.5.1.10
   Geranyl diphosphate + Isopentenyl diphosphate -> Farnesyl diphosphate + Diphosphate  (cytosol)
   Genes: WP_006043981.1 or WP_006044858.1

62. Octaprenyl pyrophosphate synthase (OCTDPS), EC 2.5.1.90
   Farnesyl diphosphate + 5 Isopentenyl diphosphate -> All-trans-Octaprenyl diphosphate + 5 Diphosphate  (cytosol)
   Genes: WP_006043981.1

63. Undecaprenyl diphosphate synthase (UDCPDPS), EC 2.5.1, 2.5.1.31, 2.5.1.
   Farnesyl diphosphate + 8 Isopentenyl diphosphate -> 8 Diphosphate + Undecaprenyl diphosphate  (cytosol)
   Genes: WP_006043778.1

64. Erythrose 4-phosphate dehydrogenase (E4PD), EC 1.2.1.72
   D-Erythrose 4-phosphate + H2O + NAD+ <-> 4-Phospho-D-erythronate + 2 H+ + NADH  (cytosol)
   Genes: WP_006044513.1

65. Erythronate 4-phosphate (4per) dehydrogenase (PERD), EC 1.1.1.290
   4-Phospho-D-erythronate + NAD+ <-> H+ + NADH + 2-Oxo-3-hydroxy-4-phosphobutanoate  (cytosol)

66. GDP diphosphokinase (GDPDPK), EC 2.7.6.5
   ATP + GDP -> AMP + H+ + Guanosine 3',5'-bis(diphosphate)  (cytosol)
   Genes: WP_006044370.1 or WP_040595571.1

67. Guanosine-3',5'-bis(diphosphate) 3'-diphosphatase (PPGPPDP), EC 3.1.7.2
   H2O + Guanosine 3',5'-bis(diphosphate) -> GDP + Diphosphate  (cytosol)
   Genes: mazG [WP_040595588_1]

68. Glutathione oxidoreductase (GTHOr), EC 1.8.1.7
   Oxidized glutathione + H+ + NADPH <-> 2 Reduced glutathione + NADP+  (cytosol)

69. GTP cyclohydrolase I (GTPCI), EC 3.5.4.16
   GTP + H2O -> 2-Amino-4-hydroxy-6-(erythro-1,2,3-trihydroxypropyl)dihydropteridine triphosphate + Formate + H+  (cytosol)
   Genes: folE [WP_006045301_1] or queF [WP_006045411_1]

70. Dihydroneopterin triphosphate pyrophosphatase (DNTPPA), EC 3.6.1.67
   2-Amino-4-hydroxy-6-(erythro-1,2,3-trihydroxypropyl)dihydropteridine triphosphate + H2O -> Dihydroneopterin monophosphate + H+ + Diphosphate  (cytosol)
   Genes: recQ [WP_006044386_1] or WP_006045198.1

71. Dihydroneopterin monophosphate dephosphorylase (DNMPPA), EC 3.6.1.-
   Dihydroneopterin monophosphate + H2O -> Dihydroneopterin + Phosphate  (cytosol)
   Genes: recQ [WP_006044386_1]

72. Dihydroneopterin aldolase reversible (DHNPA2r), EC 4.1.2.25
   Dihydroneopterin <-> 6-hydroxymethyl dihydropterin + Glycolaldehyde  (cytosol)
   Genes: WP_006045307.1

73. 6-hydroxymethyl-dihydropterin pyrophosphokinase (HPPK2), EC 2.7.6.3
   6-hydroxymethyl dihydropterin + ATP -> 6-hydroxymethyl-dihydropterin pyrophosphate + AMP + H+  (cytosol)
   Genes: folK [WP_006044590_1]

74. GTP cyclohydrolase II (25drapp) (GTPCII2), EC 3.5.4.25
   GTP + 3 H2O -> 2,5-Diamino-6-(ribosylamino)-4-(3H)-pyrimidinone 5'-phosphate + Formate + 2 H+ + Diphosphate  (cytosol)
   Genes: DX009_RS07450 [WP_006044451_1]

75. Diaminohydroxyphosphoribosylaminopryrimidine deaminase (25drapp) (DHPPDA2), EC 3.5.4.26
   2,5-Diamino-6-(ribosylamino)-4-(3H)-pyrimidinone 5'-phosphate + H+ + H2O -> 5-Amino-6-(5'-phosphoribosylamino)uracil + Ammonium  (cytosol)
   Genes: WP_006043724.1

76. 5-amino-6-(5-phosphoribosylamino)uracil reductase (APRAUR), EC 1.1.1.193
   5-Amino-6-(5'-phosphoribosylamino)uracil + H+ + NADPH -> 5-Amino-6-(5'-phosphoribitylamino)uracil + NADP+  (cytosol)
   Genes: WP_006043724.1

77. Pyrimidine phosphatase (PMDPHT), EC 3.1.3.-
   5-Amino-6-(5'-phosphoribitylamino)uracil + H2O -> 4-(1-D-Ribitylamino)-5-aminouracil + Phosphate  (cytosol)

78. GTP diphosphokinase (GTPDPK), EC 2.7.6.5
   ATP + GTP -> AMP + Guanosine 3'-diphosphate 5'-triphosphate + H+  (cytosol)
   Genes: WP_006044370.1 or WP_040595571.1

79. Guanosine 3'-diphosphate 5'-triphosphate 3'-diphosphatase (GDPTPDP), EC 3.1.7.2
   Guanosine 3'-diphosphate 5'-triphosphate + H2O -> GTP + Diphosphate  (cytosol)
   Genes: mazG [WP_040595588_1]

80. Hydroxyethylthiazole kinase (HETZK), EC 2.7.1.50
   4-Methyl-5-(2-hydroxyethyl)-thiazole + ATP -> 4-Methyl-5-(2-phosphoethyl)-thiazole + ADP + H+  (cytosol)

81. Hydroxymethylpyrimidine kinase (ATP) (HMPK1), EC 2.7.1.49
   4-Amino-5-hydroxymethyl-2-methylpyrimidine + ATP -> 4-Amino-2-methyl-5-phosphomethylpyrimidine + ADP + H+  (cytosol)
   Genes: WP_006043696.1 or WP_006043827.1 or WP_040595454.1

82. Isochorismate synthase (ICHORS), EC 5.4.4.2
   Chorismate <-> Isochorismate  (cytosol)
   Genes: WP_006045393.1

83. 1-hydroxy-2-methyl-2-(E)-butenyl 4-diphosphate reductase (ipdp) (IPDPS), EC 1.17.1.2
   H+ + 1-hydroxy-2-methyl-2-(E)-butenyl 4-diphosphate + NADH -> H2O + Isopentenyl diphosphate + NAD+  (cytosol)
   Genes: WP_006044637.1 or WP_006046449.1

84. 3-methyl-2-oxobutanoate hydroxymethyltransferase (MOHMT), EC 2.1.2.11
   3-Methyl-2-oxobutanoate + H2O + 5,10-Methylenetetrahydrofolate -> 2-Dehydropantoate + 5,6,7,8-Tetrahydrofolate  (cytosol)
   Genes: WP_006045997.1

85. 2-dehydropantoate 2-reductase (DPR), EC 1.1.1.169
   2-Dehydropantoate + H+ + NADPH -> NADP+ + (R)-Pantoate  (cytosol)

86. NAD diphosphatase (NADDP), EC 3.6.1.9
   H2O + NAD+ -> AMP + 2 H+ + NMN  (cytosol)
   Genes: WP_006045200.1 or WP_006045347.1

87. Nicotinamide-nucleotide adenylyltransferase (NMNAT), EC 2.7.7.18
   ATP + H+ + NMN -> NAD+ + Diphosphate  (cytosol)
   Genes: WP_006044250.1

88. NAD kinase (NADK), EC 2.7.1.23
   ATP + NAD+ -> ADP + H+ + NADP+  (cytosol)
   Genes: WP_006044298.1

89. NAD synthase (nh3) (NADS1), EC 6.3.1.5
   ATP + Deamino-NAD+ + Ammonium -> AMP + H+ + NAD+ + Diphosphate  (cytosol)
   Genes: WP_006045951.1

90. Nicotinamidase (NNAM), EC 3.5.1.19
   H2O + Nicotinamide -> Nicotinate + Ammonium  (cytosol)
   Genes: WP_006045623.1

91. 5'-deoxyadenosine nuclosidase (5DOAN)
   5'-Deoxyadenosine + H2O -> 5'-deoxyribose + Adenine  (cytosol)
   Genes: WP_006045257.1

92. Coproporphyrinogen oxidase (O2 required) (CPPPGO), EC 1.3.3.3
   Coproporphyrinogen III + 2 H+ + O2 -> 2 CO2 + 2 H2O + Protoporphyrinogen IX  (cytosol)
   Genes: WP_006045357.1

93. Protoporphyrinogen oxidase (aerobic) (PPPGO), EC 1.3.3.4
   1.5 O2 + Protoporphyrinogen IX -> 3 H2O + Protoporphyrin  (cytosol)
   Genes: WP_006043723.1

94. Ferrochelatase (FCLT), EC 4.99.1.1
   Fe2+ + Protoporphyrin -> 2 H+ + Protoheme  (cytosol)

95. Oxygen Independent coproporphyrinogen-III oxidase (CPPPGO2), EC 1.3.99.22
   2 S-Adenosyl-L-methionine + Coproporphyrinogen III -> 2 CO2 + 2 5'-Deoxyadenosine + 2 L-Methionine + Protoporphyrinogen IX  (cytosol)
   Genes: WP_006044196.1

96. Glutamate-1-semialdehyde aminotransferase (G1SAT), EC 5.4.3.8
   L-Glutamate 1-semialdehyde <-> 5-Amino-4-oxopentanoate  (cytosol)

97. Porphobilinogen synthase (PPBNGS), EC 4.2.1.24
   2 5-Amino-4-oxopentanoate -> H+ + 2 H2O + Porphobilinogen  (cytosol)

98. Hydroxymethylbilane synthase (HMBS), EC 4.3.1.8
   H2O + 4 Porphobilinogen -> Hydroxymethylbilane + 4 Ammonium  (cytosol)

99. Uroporphyrinogen-III synthase (UPP3S), EC 4.2.1.75
   Hydroxymethylbilane -> H2O + Uroporphyrinogen III  (cytosol)

100. Uroporphyrinogen decarboxylase (uroporphyrinogen III) (UPPDC1), EC 4.1.1.37
   4 H+ + Uroporphyrinogen III -> 4 CO2 + Coproporphyrinogen III  (cytosol)

101. Glutamyl-tRNA reductase (GLUTRR), EC 1.2.1.70
   L-Glutamyl-tRNA(Glu) + H+ + NADPH -> L-Glutamate 1-semialdehyde + NADP+ + TRNA (Glu)  (cytosol)

102. Glutamyl-tRNA synthetase (GLUTRS), EC 6.1.1.24
   ATP + L-Glutamate + TRNA (Glu) -> AMP + L-Glutamyl-tRNA(Glu) + Diphosphate  (cytosol)
   Genes: WP_040595437.1

103. Pyridoxine 5-phosphate phosphatase (PDXPP), EC 3.1.3.74
   H2O + Pyridoxine 5'-phosphate -> Phosphate + Pyridoxine  (cytosol)
   Genes: WP_006044480.1

104. Pyridoxine kinase (PYDXNK), EC 2.7.1.35
   ATP + Pyridoxine -> ADP + H+ + Pyridoxine 5'-phosphate  (cytosol)
   Genes: WP_006043696.1

Genes: WP_006045257.1, WP_040595392.1, WP_006046274.1, WP_006044798.1, WP_006043879.1, WP_006043724.1, WP_006045961.1, WP_006044631.1, WP_006045823.1, WP_006046239.1, WP_006045357.1, WP_006044196.1, DX009_RS07450, WP_006044971.1, WP_006044782.1, WP_006045057.1, menB, WP_006045307.1, WP_006043867.1, WP_006043981.1, WP_006044858.1, WP_006044637.1, WP_006046449.1, recQ, WP_006045198.1, WP_006045434.1, WP_006044336.1, WP_006044093.1, WP_006044513.1, WP_006044020.1, WP_006044370.1, WP_040595571.1, mazG, WP_040595437.1, folE, queF, WP_006043696.1, WP_006043827.1, WP_040595454.1, folK, WP_006045393.1, ispF, WP_006044296.1, WP_040595534.1, WP_006045997.1, WP_006045200.1, WP_006045347.1, WP_006044298.1, WP_006045951.1, WP_006044250.1, WP_006045623.1, WP_006044633.1, WP_006045394.1, WP_006045960.1, WP_006044480.1, udk, WP_006046030.1, WP_006043723.1, coaD, WP_006045477.1, WP_006044632.1, WP_040595761.1, WP_006045054.1, WP_006045397.1, WP_006045621.1, WP_006045396.1, WP_006044680.1, WP_006043880.1, WP_006043778.1